Leucopelargonidin and leucocyanidin biosynthesis

Organism: Manihot esculenta
Source: Plant Reactome R-MES-1119415

Inferred computationally, by protein orthology, from the curated rice pathway; names of forms and residue numbers follow that pathway's proteins.

Parent pathway: Secondary metabolism

Steps (the source gives no order):

Step 1: dihydrokaempferol + NADPH + H+ + O2 -> dihydroquercetin + NADP+ + H2O
Inputs: dihydrokaempferol + NADPH + H+ + O2
Outputs: dihydroquercetin + NADP+ + H2O
Takes place in: cytosol
Catalysed by: LOC110617654, flavonoid 3'-monooxygenase activity (EC 1.14.14.82)
Where:
  dihydroquercetin = (+)-taxifolin

Step 2: eriodictyol+O2+alpha-ketoglutarate->dihydroquercetin+CO2+succinate
Inputs: eriodictyol + O2 + 2OG
Outputs: dihydroquercetin + CO2 + SUCCA
Takes place in: cytosol
Catalysed by: LOC110609679, flavanone 3-dioxygenase activity (EC 1.14.11.9)
Where:
  2OG = 2-oxoglutarate(2-)
  SUCCA = succinate(2-)

Genes (2): LOC110609679, LOC110617654